Quorum sensing - Mycobacterium tuberculosis H37Rv
KEGG pathway mtv02024
Organism: Mycobacterium tuberculosis H37Rv (Prokaryotes > Bacteria > Actinomycetota > Mycobacterium)
Projected from a reference pathway through KEGG orthologs, so not all of it need apply to this organism.
Class: Cellular Processes > Cellular community - prokaryotes

## Genes
* RVBD_1609: anthranilate synthase component 1 TrpE [K01657; EC 4.1.3.27]
* RVBD_2178c: 3-deoxy-7-phosphoheptulonate synthase AroG [K01626; EC 2.5.1.54]
* RVBD_1027c: potassium-transporting transcriptional regulator KdpE [K07667]
* RVBD_3432c: glutamate decarboxylase GadB [K01580; EC 4.1.1.15]
* RVBD_2187: long-chain-fatty-acid-CoA ligase FadD15 [K01897; EC 6.2.1.3]
* RVBD_3676: transcriptional regulator Crp [K10914]
* RVBD_1409: bifunctional riboflavin biosynthesis protein RibG [K11752; EC 3.5.4.26, 1.1.1.193]
* RVBD_3666c: periplasmic dipeptide-binding lipoprotein DppA [K15580]
* RVBD_3665c: dipeptide-transport ABC transporter integral membrane protein DppB [K15581]
* RVBD_3664c: dipeptide-transport ABC transporter integral membrane protein DppC [K15582]
* RVBD_3663c: dipeptide-transport ABC transporter ATP-binding protein DppD [K10823, K15583]
* RVBD_2585c: peptide/nickel transporter substrate-binding protein [K02035]
* RVBD_3921c: membrane protein oxaA [K03217]
* RVBD_0638: preprotein translocase subunit SecE1 [K03073]
* RVBD_1440: preprotein translocase subunit SecG [K03075]
* RVBD_0732: preprotein translocase subunit SecY [K03076]
* RVBD_2588c: preprotein translocase subunit YajC [K03210]
* RVBD_1821: preprotein translocase ATPase subunit SecA2 [K03070; EC 7.4.2.8]
* RVBD_3240c: preprotein translocase subunit SecA1 [K03070; EC 7.4.2.8]
* RVBD_2921c: cell division protein FtsY [K03110]
* RVBD_2916c: signal recognition particle protein Ffh [K03106; EC 3.6.5.4]
* RVBD_1755c: phospholipase C4 PlcD [K01114; EC 3.1.4.3]
